MapMan bin: RNA biosynthesis > RNA polymerase I-dependent transcription > TFIf basal transcription factor heterodimer > large subunit
Species: Saccharum spontaneum
Database: MapMan bin assignment (PLAZA 5.0)
Identifier: 15.2.5.2
Parent bin: RNA biosynthesis > RNA polymerase I-dependent transcription > TFIf basal transcription factor heterodimer

Genes assigned to this bin (3):
- Sspon.06G0017180-1A
- Sspon.06G0017180-2C
- Sspon.06G0017180-3D
